RNA processing > mRNA silencing > transacting siRNA pathway > ssRNA polymerase (RDR6)
Oryza sativa Kitaake, MapMan bin assignment (PLAZA 5.0)

Identifier: 16.9.1.1
Parent bin: RNA processing > mRNA silencing > transacting siRNA pathway

Genes assigned to this bin (1):
- OsKitaake01g192900
